MapMan bin: Nutrient uptake > phosphorus assimilation > phosphate uptake
Species: Calamus simplicifolius
Database: MapMan bin assignment (PLAZA 5.0)
Identifier: 25.3.2
Parent bin: Nutrient uptake > phosphorus assimilation
Child terms with annotated genes: Nutrient uptake > phosphorus assimilation > phosphate uptake > phosphate transporter (PHT1) (29); Nutrient uptake > phosphorus assimilation > phosphate uptake > phosphate transporter (PHO1) (4)

Nutrient uptake > phosphorus assimilation > phosphate uptake > phosphate transporter (PHT1) (29):
CALSI_Maker00014397 CALSI_Maker00030263 CALSI_Maker00026836 CALSI_Maker00019381 CALSI_Maker00037750 CALSI_Maker00019386 CALSI_Maker00048037 CALSI_Maker00014405 CALSI_Maker00010415 CALSI_Maker00014399 CALSI_Maker00029574 CALSI_Maker00023197 CALSI_Maker00026834 CALSI_Maker00028546 CALSI_Maker00029599 CALSI_Maker00023196 CALSI_Maker00014400 CALSI_Maker00017772 CALSI_Maker00014401 CALSI_Maker00015045 CALSI_Maker00016720 CALSI_Maker00029575 CALSI_Maker00023199 CALSI_Maker00042556 CALSI_Maker00037778
CALSI_Maker00035358 CALSI_Maker00040912 CALSI_Maker00012780 CALSI_Maker00016806

Nutrient uptake > phosphorus assimilation > phosphate uptake > phosphate transporter (PHO1) (4):
CALSI_Maker00033896, CALSI_Maker00010732, CALSI_Maker00007427, CALSI_Maker00041889
